Organism: Malus domestica
Source: MapMan bin assignment (PLAZA 5.0)

Uroporphyrinogen III decarboxylase (4):
MD03G1242800, MD11G1263300, MD01G1163500, MD07G1231500

Coproporphyrinogen III oxidase activities (3):
MD09G1144600, MD14G1163800, MD17G1131200

Protoporphyrinogen oxidase (1):
MD09G1291200

MapMan bin: Coenzyme metabolism > tetrapyrrol biosynthesis > protoporphyrin IX formation
Identifier: 7.12.4
Parent bin: Coenzyme metabolism > tetrapyrrol biosynthesis
Child terms with annotated genes: Coenzyme metabolism > tetrapyrrol biosynthesis > protoporphyrin IX formation > uroporphyrinogen III decarboxylase (4); Coenzyme metabolism > tetrapyrrol biosynthesis > protoporphyrin IX formation > coproporphyrinogen III oxidase activities (3); Coenzyme metabolism > tetrapyrrol biosynthesis > protoporphyrin IX formation > protoporphyrinogen IX oxidase (1)
